Pathway: Pyrimidine metabolism - Acinetobacter bouvetii
KEGG pathway abou00240
Organism: Acinetobacter bouvetii (Prokaryotes > Bacteria > other Gammaproteobacteria > Acinetobacter)
The steps and any description are KEGG's general ones. This genome's genes are matched to them by orthology.
Class: Metabolism > Nucleotide metabolism

Pyrimidine deoxyribonucleotide biosynthesis, UDP => dTTP (module M00938, complete in this genome):
Step 1: UDP => dUDP. dUDP + Thioredoxin disulfide + H2O <=> Thioredoxin + UDP (R02018, EC 1.17.4.1). Catalysed by ribonucleoside-diphosphate reductase alpha chain: nrdA (ACBO_24620); ribonucleoside-diphosphate reductase beta chain: nrdB (ACBO_24640).
Step 2: dUDP <=> dUTP. ATP + dUDP <=> ADP + dUTP (R02331, EC 2.7.4.6). Catalysed by nucleoside-diphosphate kinase: ndk (ACBO_26210).
Step 3: dUTP => dUMP. dUTP + H2O <=> dUMP + Diphosphate (R02100, EC 3.6.1.23). Catalysed by dUTP diphosphatase: dut (ACBO_07380).
Step 4: dUMP => dTMP. dUMP + 5,10-Methylenetetrahydrofolate <=> Dihydrofolate + dTMP (R02101, EC 2.1.1.45). Catalysed by thymidylate synthase: thyA (ACBO_26930).
Step 5: dTMP => dTDP. ATP + dTMP <=> ADP + dTDP (R02094, EC 2.7.4.9). Catalysed by dTMP kinase: tmk (ACBO_20680).
Step 6: dTDP <=> dTTP. ATP + dTDP <=> ADP + dTTP (R02093, EC 2.7.4.6). Catalysed by nucleoside-diphosphate kinase: ndk.

Pyrimidine ribonucleotide biosynthesis, UMP => UDP/UTP,CDP/CTP (module M00052, complete in this genome):
Step 1: UMP <=> UDP. ATP + UMP <=> ADP + UDP (R00158, EC 2.7.4.22). Catalysed by uridylate kinase: pyrH (ACBO_13730).
Step 2: UDP <=> UTP. ATP + UDP <=> ADP + UTP (R00156, EC 2.7.4.6). Catalysed by nucleoside-diphosphate kinase: ndk.
Step 3: UTP => CTP. ATP + UTP + Ammonia <=> ADP + Orthophosphate + CTP (R00571, EC 6.3.4.2). Catalysed by CTP synthase: pyrG (ACBO_18060). Alternatively: ATP + UTP + L-Glutamine + H2O <=> ADP + Orthophosphate + CTP + L-Glutamate (R00573, EC 6.3.4.2). Catalysed by CTP synthase: pyrG.
Step 4: CTP <=> CDP. ATP + CDP <=> ADP + CTP (R00570, EC 2.7.4.6). Catalysed by nucleoside-diphosphate kinase: ndk.

Deoxyribonucleotide biosynthesis, ADP/GDP/CDP/UDP => dATP/dGTP/dCTP/dUTP (module M00053, complete in this genome):
Step 1: ADP => dADP. dADP + Thioredoxin disulfide + H2O <=> Thioredoxin + ADP (R02017, EC 1.17.4.1). Catalysed by ribonucleoside-diphosphate reductase alpha chain: nrdA; ribonucleoside-diphosphate reductase beta chain: nrdB.
Step 2: dADP => dATP. ATP + dADP <=> ADP + dATP (R01137, EC 2.7.4.6). Catalysed by nucleoside-diphosphate kinase: ndk.
Step 3: New starting compound: GDP => dGDP. dGDP + Thioredoxin disulfide + H2O <=> GDP + Thioredoxin (R02019, EC 1.17.4.1). Catalysed by ribonucleoside-diphosphate reductase alpha chain: nrdA; ribonucleoside-diphosphate reductase beta chain: nrdB.
Step 4: dGDP => dGTP. ATP + dGDP <=> ADP + dGTP (R01857, EC 2.7.4.6). Catalysed by nucleoside-diphosphate kinase: ndk.
Step 5: New starting compound: CDP => dCDP. dCDP + Thioredoxin disulfide + H2O <=> Thioredoxin + CDP (R02024, EC 1.17.4.1). Catalysed by ribonucleoside-diphosphate reductase alpha chain: nrdA; ribonucleoside-diphosphate reductase beta chain: nrdB.
Step 6: dCDP <=> dCTP. ATP + dCDP <=> ADP + dCTP (R02326, EC 2.7.4.6). Catalysed by nucleoside-diphosphate kinase: ndk.
Step 7: New starting compound: UDP => dUDP. Reaction R02018 (nrdA, nrdB), as in step 1 of module M00938.
Step 8: dUDP <=> dUTP. Reaction R02331 (ndk), as in step 2 of module M00938.

De novo pyrimidine biosynthesis, glutamine (+ PRPP) => UMP (module M00051, partly present):
Step 1: L-Glutamine => Carbamoyl phosphate. 2 ATP + L-Glutamine + HCO3- + H2O <=> 2 ADP + Orthophosphate + L-Glutamate + Carbamoyl phosphate (R00575, EC 6.3.5.5). Catalysed by carbamoyl-phosphate synthase large subunit: carB (ACBO_08940); carbamoyl-phosphate synthase small subunit: carA (ACBO_08950).
Step 2: Carbamoyl phosphate => N-Carbamoyl-L-aspartate. Carbamoyl phosphate + L-Aspartate <=> Orthophosphate + N-Carbamoyl-L-aspartate (R01397, EC 2.1.3.2). Catalysed by aspartate carbamoyltransferase catalytic subunit: pyrB (ACBO_12250).
Step 3: N-Carbamoyl-L-aspartate <=> (S)-Dihydroorotate. (S)-Dihydroorotate + H2O <=> N-Carbamoyl-L-aspartate (R01993, EC 3.5.2.3). Catalysed by dihydroorotase: pyrX (ACBO_12260), pyrC (ACBO_22080).
Step 4: (S)-Dihydroorotate <=> Orotate. (S)-Dihydroorotate + Quinone <=> Orotate + Hydroquinone (R01868, EC 1.3.5.2). Catalysed by dihydroorotate dehydrogenase: pyrD (ACBO_12540).
Step 5: Orotate + 5-Phospho-alpha-D-ribose 1-diphosphate <=> Orotidine 5'-phosphate. Orotidine 5'-phosphate + Diphosphate <=> Orotate + 5-Phospho-alpha-D-ribose 1-diphosphate (R01870, EC 2.4.2.10). Catalysed by orotate phosphoribosyltransferase: pyrE (ACBO_29940).
Step 6: Orotidine 5'-phosphate => UMP. Orotidine 5'-phosphate <=> UMP + CO2 (R00965, EC 4.1.1.23). Catalysed by orotidine-5'-phosphate decarboxylase: pyrF (ACBO_19260).

Pyrimidine degradation, uracil => 3-hydroxypropanoate (module M00939, partly present):
Step 1: Uracil => (Z)-3-Ureidoacrylate peracid. Uracil + Reduced FMN + Oxygen <=> (Z)-3-Ureidoacrylate peracid + FMN (R09936, EC 1.14.99.46). Catalysed by pyrimidine oxygenase: rutA (ACBO_20440); flavin reductase: rutF_1 (ACBO_19660), rutF_2 (ACBO_20410).
Step 2: (Z)-3-Ureidoacrylate peracid => (Z)-3-Peroxyaminoacrylate. (Z)-3-Ureidoacrylate peracid + H2O <=> (Z)-3-Peroxyaminoacrylate + Carbamate (R09947, EC 3.5.1.110). Catalysed by ureidoacrylate peracid hydrolase: rutB (ACBO_20430).
Step 3: (Z)-3-Peroxyaminoacrylate <=> Aminoacrylate (R09982). Catalysed by aminoacrylate peracid reductase: rutC (ACBO_20420).
Step 4: Aminoacrylate => 3-Oxopropanoate. Aminoacrylate + H2O <=> 3-Oxopropanoate + Ammonia (R09983, EC 3.5.1.-). Catalysed by aminoacrylate hydrolase: rutD (ACBO_20450).
Step 5: 3-Oxopropanoate => 3-Hydroxypropanoate. Reaction R09289. No gene is listed for this step.

Further reactions:
Uracil => UMP. UMP + Diphosphate <=> Uracil + 5-Phospho-alpha-D-ribose 1-diphosphate (R00966, EC 2.4.2.9). Catalysed by uracil phosphoribosyltransferase: upp (ACBO_24450).
UMP => Uridine. UMP + H2O <=> Uridine + Orthophosphate (R00963, EC 3.1.3.5). Catalysed by 5'/3'-nucleotidase: surE (ACBO_19880).
Uridine <=> Uracil. Uridine + Orthophosphate <=> Uracil + alpha-D-Ribose 1-phosphate (R01876, EC 2.4.2.2). Catalysed by purine/pyrimidine-nucleoside phosphorylase: ACBO_02420.
dUMP => dUDP. ATP + dUMP <=> ADP + dUDP (R02098, EC 2.7.4.9). Catalysed by dTMP kinase: tmk.
dUMP => Deoxyuridine. dUMP + H2O <=> Deoxyuridine + Orthophosphate (R02102, EC 3.1.3.5). Catalysed by 5'/3'-nucleotidase: surE.
dTMP => Thymidine. dTMP + H2O <=> Thymidine + Orthophosphate (R01569, EC 3.1.3.5). Catalysed by 5'/3'-nucleotidase: surE.
Thymidine <=> Thymine + 2-Deoxy-D-ribose 1-phosphate. Thymidine + Orthophosphate <=> Thymine + 2-Deoxy-D-ribose 1-phosphate (R01570, EC 2.4.2.2). Catalysed by purine/pyrimidine-nucleoside phosphorylase: ACBO_02420.
dTTP => dTMP. dTTP + H2O <=> dTMP + Diphosphate (R11323, EC 3.6.1.9, 3.6.1.-). Catalysed by nucleoside triphosphate diphosphatase: mazG (ACBO_26110); nucleoside triphosphate pyrophosphatase: ACBO_07900.
Ureidoacrylate => Aminoacrylate + Carbamate. Ureidoacrylate + H2O <=> Aminoacrylate + Carbamate (R09980, EC 3.5.1.110). Catalysed by ureidoacrylate peracid hydrolase: rutB.
UTP => UMP. UTP + H2O <=> UMP + Diphosphate (R00662, EC 3.6.1.9, 3.6.1.-). Catalysed by nucleoside triphosphate diphosphatase: mazG; nucleoside triphosphate pyrophosphatase: ACBO_07900.
CTP => CMP. CTP + H2O <=> CMP + Diphosphate (R00515, EC 3.6.1.9, 3.6.1.-). Catalysed by nucleoside triphosphate diphosphatase: mazG; nucleoside triphosphate pyrophosphatase: ACBO_07900.
Cytosine <=> Cytidine. Cytidine + Orthophosphate <=> Cytosine + alpha-D-Ribose 1-phosphate (R02296, EC 2.4.2.2). Catalysed by purine/pyrimidine-nucleoside phosphorylase: ACBO_02420.
CMP => Cytidine. CMP + H2O <=> Cytidine + Orthophosphate (R00511, EC 3.1.3.5). Catalysed by 5'/3'-nucleotidase: surE.
CMP <=> CDP. ATP + CMP <=> ADP + CDP (R00512, EC 2.7.4.25). Catalysed by CMP/dCMP kinase: cmk (ACBO_19300).
dCMP => Deoxycytidine. dCMP + H2O <=> Deoxycytidine + Orthophosphate (R01664, EC 3.1.3.5). Catalysed by 5'/3'-nucleotidase: surE.
dCMP <=> dCDP. ATP + dCMP <=> ADP + dCDP (R01665, EC 2.7.4.25). Catalysed by CMP/dCMP kinase: cmk.
2'-Deoxy-5-hydroxymethylcytidine-5'-diphosphate => 2'-Deoxy-5-hydroxymethylcytidine-5'-triphosphate. 2'-Deoxy-5-hydroxymethylcytidine-5'-diphosphate + ATP <=> 2'-Deoxy-5-hydroxymethylcytidine-5'-triphosphate + ADP (R00139, EC 2.7.4.6). Catalysed by nucleoside-diphosphate kinase: ndk.
dCTP => dUTP. dCTP + H2O <=> dUTP + Ammonia (R02325, EC 3.5.4.13). Catalysed by dCTP deaminase: dcd (ACBO_24140).
3'-UMP => Uridine. 3'-UMP + H2O <=> Uridine + Orthophosphate (R01877, EC 3.1.3.6). Catalysed by 5'/3'-nucleotidase: surE.
3'-CMP => Cytidine. 3'-CMP + H2O <=> Cytidine + Orthophosphate (R02370, EC 3.1.3.6). Catalysed by 5'/3'-nucleotidase: surE.

Modules complete in this genome:
Pyrimidine ribonucleotide biosynthesis, UMP => UDP/UTP,CDP/CTP (M00052)
Deoxyribonucleotide biosynthesis, ADP/GDP/CDP/UDP => dATP/dGTP/dCTP/dUTP (M00053)
Pyrimidine deoxyribonucleotide biosynthesis, UDP => dTTP (M00938)
